One subsystem of Hypericibacter-adhaerens (paromita98/RECONSTRUCTION-OF-GENOME-SCALE-METABOLIC-MODEL), a genome-scale metabolic model of Hypericibacter adhaerens: 3 reactions and 1 gene.

1. rxn04674, EC 2.1.1.163
   S-Adenosyl-L-methionine + Demethylphylloquinone → H+ + S-Adenosyl-homocysteine + Vitamin K1  (cytosol)
   Genes: NZ_CP042582_1_5861516_5860770

2. S-adenosylmethione:2-demthylmenaquinole methyltransferase (menaquinone 8), EC 2.1.1.163
   S-Adenosyl-L-methionine + 2-Demethylmenaquinol 8 → H+ + S-Adenosyl-homocysteine + Menaquinol 8  (cytosol)
   Genes: NZ_CP042582_1_5861516_5860770

3. RXN-9220, EC 2.1.1.163
   S-Adenosyl-L-methionine + 2-[(2E,6E,10E,14E,18E)-3,7,11,15,19,23-hexamethyltetracosa-2,6,10,14,18,22-hexaen-1-yl]naphthalene-1,4-diol → H+ + S-Adenosyl-homocysteine + Menaquinol6  (cytosol)
   Genes: NZ_CP042582_1_5861516_5860770

Subsystem: menaquinol-6 biosynthesis